Organism: Quercus lobata
Source: MapMan bin assignment (PLAZA 5.0)

Nicotinate transporter (3):
NIAP QL11p005787 QL11p006481

Organic cation transporter (16):
- LOC115961523 (organic cation/carnitine transporter 3-like)
- LOC115986201 (organic cation/carnitine transporter 2-like)
- LOC115986202 (organic cation/carnitine transporter 2-like)
- LOC115987167 (organic cation/carnitine transporter 3-like)
- LOC115987168 (organic cation/carnitine transporter 3-like)
- LOC115987311 (organic cation/carnitine transporter 3-like)
- NIAP (Major facilitator superfamily protein)
- OCT4 (organic cation/carnitine transporter4)
- QL04p094121
- QL04p094135
- QL04p094316
- QL04p094361
- QL04p094449
- QL09p028448
- QL11p005787
- QL11p006481

MapMan bin: Solute transport > carrier-mediated transport > MFS superfamily > OCT family
Identifier: 24.2.2.3
Parent bin: Solute transport > carrier-mediated transport > MFS superfamily
Child terms with annotated genes: Solute transport > carrier-mediated transport > MFS superfamily > OCT family > nicotinate transporter (NiaP) (3); Solute transport > carrier-mediated transport > MFS superfamily > OCT family > organic cation transporter (OCT) (16)
